Menaquinone biosynthesis in Arenaria interpres

Class: Quinol/quinone metabolism. Proteins placed by automatic annotation (unreviewed entries).

Member: 4-hydroxybenzoate polyprenyltransferase (EC 2.5.1.39). Genes: Ubiad1 (AREINT_R11069, A0A7L0HJX5)
  menadiol + (2E,6E,10E)-geranylgeranyl diphosphate = menaquinol-4 + diphosphate [RHEA:74083]
  all-trans-decaprenyl diphosphate + 4-hydroxybenzoate = 4-hydroxy-3-(all-trans-decaprenyl)benzoate + diphosphate [RHEA:44564]
